Oxidative phosphorylation - Faucicola osloensis
KEGG pathway mos00190
Organism: Faucicola osloensis (Prokaryotes > Bacteria > other Gammaproteobacteria > Faucicola)
Genes are placed on KEGG's reference pathway by orthology. The organism may not use every step.
Class: Metabolism > Energy metabolism

Reactions
- Succinate + Quinone => Fumarate + Hydroquinone. Quinone + Succinate <=> Hydroquinone + Fumarate (R02164, EC 1.3.5.1). Catalysed by succinate dehydrogenase flavoprotein subunit: AXE82_05635; succinate dehydrogenase iron-sulfur subunit: sdhB (AXE82_05630); succinate dehydrogenase cytochrome b subunit: AXE82_05645; succinate dehydrogenase membrane anchor subunit: AXE82_05640.
- Ubiquinone + NADH + H+ => Ubiquinol + NAD+. Ubiquinone + NADH + H+ + 4 H+ <=> Ubiquinol + NAD+ + 4 H+ (R11945, EC 7.1.1.2). Catalysed by NADH-quinone oxidoreductase subunit B: AXE82_09960; NADH-quinone oxidoreductase subunit E: AXE82_09970; NADH-quinone oxidoreductase subunit F: AXE82_09975; NADH-quinone oxidoreductase subunit G: AXE82_09980; NADH-quinone oxidoreductase subunit H: AXE82_09985; NADH-quinone oxidoreductase subunit I: AXE82_09990; NADH-quinone oxidoreductase subunit J: AXE82_09995; NADH-quinone oxidoreductase subunit K: AXE82_10000; NADH-quinone oxidoreductase subunit L: AXE82_10005; NADH-quinone oxidoreductase subunit M: AXE82_10010; NADH-quinone oxidoreductase subunit N: AXE82_10015; NADH-quinone oxidoreductase subunit C/D: AXE82_09965.

Other genes on the map
- AXE82_09955: NADH-quinone oxidoreductase subunit
- AXE82_10200: ubiquinol-cytochrome c reductase iron-sulfur subunit [K00411; EC 7.1.1.8]
- AXE82_10195: cytochrome
- AXE82_10190: cytochrome

Modules complete in this genome
- Cytochrome c oxidase, cbb3-type (M00156)
- NADH:quinone oxidoreductase, prokaryotes (M00144)
- Succinate dehydrogenase, prokaryotes (M00149)
- Cytochrome bc1 complex respiratory unit (M00151)
- F-type ATPase, prokaryotes and chloroplasts (M00157)
